Organism: Achromobacter arsenitoxydans SY8. Proteins placed by automatic annotation (unreviewed entries).

Member: phosphoenolpyruvate carboxykinase (GTP) (EC 4.1.1.32). Genes: pckG (KYC_10131, H0F5I3)
  oxaloacetate + GTP = phosphoenolpyruvate + GDP + CO2 [RHEA:10388]
Member: pyruvate, water dikinase (EC 2.7.9.2). Genes: KYC_25408 (H0FE70)
  pyruvate + ATP + H2O = phosphoenolpyruvate + AMP + phosphate + 2 H(+) [RHEA:11364]
Member: glucose-6-phosphate isomerase (EC 5.3.1.9). Genes: pgi (KYC_07945, H0F497), pgi (KYC_22521, H0FCJ5), pgi (KYC_27007, H0FF35)
  alpha-D-glucose 6-phosphate = beta-D-fructose 6-phosphate [RHEA:11816]
Member: triose-phosphate isomerase (EC 5.3.1.1). Genes: tpiA (KYC_09295, H0F517)
  D-glyceraldehyde 3-phosphate = dihydroxyacetone phosphate [RHEA:18585]

Pathway: gluconeogenesis (carbohydrate biosynthesis) in Achromobacter arsenitoxydans SY8.
